MapMan bin: Protein biosynthesis > ribosome biogenesis > small ribosomal subunit (SSU) > SSU proteome > component RPS19
Species: Chenopodium quinoa
Database: MapMan bin assignment (PLAZA 5.0)
Identifier: 17.1.3.1.21
Parent bin: Protein biosynthesis > ribosome biogenesis > small ribosomal subunit (SSU) > SSU proteome

Genes assigned to this bin (4):
- AUR62018191
- AUR62008505
- LOC110726365 (40S ribosomal protein S19-1)
- LOC110730677 (40S ribosomal protein S19-1-like)
